Aromatic amino acid biosynthesis in Candidatus Hydrogenosomobacter endosymbioticus

Genome GCF_021654655.1 (Alphaproteobacteria); 1 of 23 orthologous groups present.

- AroK, Shikimate kinase (COG0703; EC 2.7.1.71): HYD_RS00130 (WP_236865113.1, 187 aa)
Not found in this genome: AroGA (COG2876), AroG1 (COG0722), AroG2 (COG3200), AroB (COG0337), AroD (COG0710), AroQ (COG0757), AroE (COG0169), AroK2 (COG1685), AroA (COG0128), AroC (COG0082), PheA (COG1605), AroH (COG4401), PheA2 (COG0077), TyrA (COG0287), TrpE (COG0147), PabA (COG0512), TrpD (COG0547), TrpF (COG0135), TrpC (COG0134), TrpA (COG0159), TrpB (COG0133), TrpB2 (COG1350)
